Glycogen biosynthesis in Aphis glycines

Class: Glycan biosynthesis. Proteins placed by automatic annotation (unreviewed entries).

Member: glycogen(starch) synthase (EC 2.4.1.11). Genes: AGLY_011913 (A0A6G0TB57)
  [(1->4)-alpha-D-glucosyl](n) + UDP-alpha-D-glucose = [(1->4)-alpha-D-glucosyl](n+1) + UDP + H(+) [RHEA:18549]
Member: UTP--glucose-1-phosphate uridylyltransferase (EC 2.7.7.9). Genes: AGLY_011764 (A0A6G0TC23)
  alpha-D-glucose 1-phosphate + UTP + H(+) = UDP-alpha-D-glucose + diphosphate [RHEA:19889]
